Proteasome - Bos indicus (zebu cattle)
KEGG pathway biu03050
Organism: Bos indicus (zebu cattle) (Eukaryotes > Animals > Mammals > Artiodactyla)
The steps and any description are KEGG's general ones. This genome's genes are matched to them by orthology.
Class: Genetic Information Processing > Folding, sorting and degradation

The proteasome is a protein-destroying apparatus involved in many essential cellular functions, such as regulation of cell cycle, cell differentiation, signal transduction pathways, antigen processing for appropriate immune responses, stress signaling, inflammatory responses, and apoptosis. It is capable of degrading a variety of cellular proteins in a rapid and timely fashion and most substrate proteins are modified by ubiquitin before their degradation by the proteasome. The proteasome is a large protein complex consisting of a proteolytic core called the 20S particle and ancillary factors that regulate its activity in various ways. The most common form is the 26S proteasome containing one 20S core particle and two 19S regulatory particles that enable the proteasome to degrade ubiquitinated proteins by an ATP-dependent mechanism. Another form is the immunoproteasome containing two 11S regulatory particles, PA28 alpha and PA28 beta, which are induced by interferon gamma under the conditions of intensified immune response. Other regulatory particles include PA28 gamma and PA200. Although PA28 gamma also belongs to a family of activators of the 20S proteasome, it is localized within the nucleus and forms a homoheptamer. PA28 gamma has been implicated in the regulation of cell cycle progression and apoptosis. PA200 has been identified as a large nuclear protein that stimulates proteasomal hydrolysis of peptides.

Genes:
* PSMB4 (109555030): proteasome subunit beta type-4 [K02736; EC 3.4.25.1]
* PSMD4 (109555120): 26S proteasome non-ATPase regulatory subunit 4 isoform X1 [K03029]
* PSMA5 (109555980): proteasome subunit alpha type-5 [K02729; EC 3.4.25.1]
* PSMB2 (109556515): proteasome subunit beta type-2 [K02734; EC 3.4.25.1]
* PSMD2 (109557377): 26S proteasome non-ATPase regulatory subunit 2 [K03028]
* PSMA2 (109557554): proteasome subunit alpha type-2 [K02726; EC 3.4.25.1]
* IFNG (109558719): interferon gamma [K04687]
* PSMB11 (109564553): proteasome subunit beta type-11 [K11598; EC 3.4.25.1]
* PSMC6 (109564675): 26S protease regulatory subunit 10B [K03064]
* PSME2 (109564782): proteasome activator complex subunit 2 [K06697]
* PSME1 (109564783): proteasome activator complex subunit 1 isoform X1 [K06696]
* PSMB5 (109564811): proteasome subunit beta type-5 [K02737; EC 3.4.25.1]
* PSMA3 (109565201): proteasome subunit alpha type-3 [K02727; EC 3.4.25.1]
* PSMC1 (109565415): 26S protease regulatory subunit 4 [K03062]
* PSME4 (109566073): proteasome activator complex subunit 4 [K06699]
* PSMB7 (109566450): proteasome subunit beta type-7 [K02739; EC 3.4.25.1]
* POMP (109566820): proteasome maturation protein [K11599]
* PSMD14 (109567114): 26S proteasome non-ATPase regulatory subunit 14 [K03030]
* ADRM1 (109567273): proteasomal ubiquitin receptor ADRM1 [K06691]
* PSMA7 (109567279): proteasome subunit alpha type-7 isoform X1 [K02731; EC 3.4.25.1]
* PSMF1 (109567328): proteasome inhibitor PI31 subunit [K06700]
* PSMC3 (109569606): 26S protease regulatory subunit 6A [K03065]
* PSMA1 (109569859): proteasome subunit alpha type-1 [K02725; EC 3.4.25.1]
* PSMD9 (109571398): 26S proteasome non-ATPase regulatory subunit 9 [K06693]
* 109571712: 26S proteasome non-ATPase regulatory subunit 8-like [K03031]
* PSMD1 (109571923): 26S proteasome non-ATPase regulatory subunit 1 isoform X1 [K03032]
* PSMD8 (109572003): 26S proteasome non-ATPase regulatory subunit 8 [K03031]
* PSMB10 (109572304): proteasome subunit beta type-10 isoform X1 [K02733; EC 3.4.25.1]
* PSMC4 (109572645): LOW QUALITY PROTEIN: 26S protease regulatory subunit 6B [K03063]
* PSMD7 (109572755): 26S proteasome non-ATPase regulatory subunit 7 [K03038]
* PSMC5 (109573392): 26S protease regulatory subunit 8 [K03066]
* PSME3 (109573625): proteasome activator complex subunit 3 [K06698]
* PSMD3 (109573981): LOW QUALITY PROTEIN: 26S proteasome non-ATPase regulatory subunit 3 [K03033]
* PSMD12 (109573995): LOW QUALITY PROTEIN: 26S proteasome non-ATPase regulatory subunit 12 [K03035]
* PSMD11 (109574026): 26S proteasome non-ATPase regulatory subunit 11 [K03036]
* PSMB3 (109574333): proteasome subunit beta type-3 [K02735; EC 3.4.25.1]
* PSMB6 (109574388): proteasome subunit beta type-6 [K02738; EC 3.4.25.1]
* PSMA6 (109575570): proteasome subunit alpha type-6 [K02730; EC 3.4.25.1]
* PSMA4 (109575571): proteasome subunit alpha type-4 [K02728; EC 3.4.25.1]
* PSMD6 (109575860): 26S proteasome non-ATPase regulatory subunit 6 [K03037]
* SEM1 (109576371): 26S proteasome complex subunit DSS1 [K10881]
* PSMB8 (109577141): proteasome subunit beta type-8 isoform X1 [K02740; EC 3.4.25.1]
* PSMB9 (109577143): proteasome subunit beta type-9 isoform X1 [K02741; EC 3.4.25.1]
* PSMA8 (109577989): proteasome subunit alpha type-7-like [K02731; EC 3.4.25.1]

Related pathways:
* Ubiquitin mediated proteolysis
